Alpha-ribazole biosynthesis in Nonomuraea muscovyensis

Class: Nucleoside biosynthesis. Proteins placed by automatic annotation (unreviewed entries).

Sub-pathway: alpha-ribazole from 5,6-dimethylbenzimidazole
Step 1 of 2: nicotinate-nucleotide--dimethylbenzimidazole phosphoribosyltransferase (EC 2.4.2.21). Genes: cobT (FHU36_006351, A0A7X0F273)
  5,6-dimethylbenzimidazole + nicotinate beta-D-ribonucleotide = alpha-ribazole 5'-phosphate + nicotinate + H(+) [RHEA:11196]
